# Aeromonas sp. CA23

Carbohydrate-active enzymes of this genome, by CAZy family (locus or protein name [GenBank protein]).
Taxonomy ID: 2033032
Lineage: cellular organisms; Bacteria; Pseudomonadati; Pseudomonadota; Gammaproteobacteria; Aeromonadales; Aeromonadaceae; Aeromonas; unclassified Aeromonas
Glycoside Hydrolases (GH) in 44 proteins; GlycosylTransferases (GT) in 35 proteins; Carbohydrate Esterases (CE) in 4 proteins; Auxiliary Activitys (AA) in 1 proteins; Carbohydrate-Binding Modules (CBM) in 14 proteins

GH1
  CK910_17575 [ATM00072.1]
GH2
  CK910_06055 (LacZ) [ATL98105.1]
  CK910_04010 [ATL97760.1]
GH3
  CK910_13770 [ATL99427.1]
GH4
  CK910_02915 [ATL97560.1]
  CK910_05105 [ATL97939.1]
GH13
  CK910_07610 (TreC) [ATL98367.1]
  CK910_22255 [ATM00892.1]
  CK910_02560 [ATL97495.1]
  CK910_11185 [ATL98986.1]
  CK910_21730 [ATM01421.1]
GH18+CBM5+CBM5
  CK910_00080 [ATL97052.1]
GH20
  CK910_20330 [ATM00548.1]
  CK910_11555 [ATL99047.1]
GH23
  CK910_21735 [ATM00795.1]
  CK910_20175 [ATM00520.1]
  CK910_15765 [ATL99763.1]
  CK910_19035 [ATM01387.1]
  CK910_07820 [ATL98397.1]
  CK910_00200 [ATL97075.1]
  CK910_03225 [ATL97618.1]
GH23+CBM50+CBM50+CBM50
  CK910_20145 [ATM00514.1]
GH32
  CK910_12165 [ATL99153.1]
GH36
  CK910_15350 [ATL99687.1]
  CK910_00960 [ATL97208.1]
GH63
  CK910_11475 [ATL99033.1]
GH73
  CK910_12755 [ATL99257.1]
GH77
  CK910_08985 [ATL98587.1]
GH84
  CK910_20620 [ATM00601.1]
GH102
  CK910_16365 [ATL99858.1]
GH103
  CK910_10755 (MltB) [ATL98904.1]
  CK910_20270 [ATM00536.1]
  CK910_17360 [ATM00039.1]
GH104
  CK910_13155 [ATL99323.1]
GH108
  CK910_14435 [ATL99534.1]
GHnc
  CK910_01525 [ATL97302.1]
  CK910_01945 [ATL97382.1]
  CK910_16775 [ATM01344.1]
GT1
  CK910_10650 [ATL98883.1]
  CK910_00550 [ATL97139.1]
GT2
  CK910_22240 [ATM00889.1]
  CK910_00010 [ATL97040.1]
  CK910_10090 [ATL98776.1]
  CK910_12545 [ATL99222.1]
  CK910_12540 [ATL99221.1]
  CK910_05720 [ATL98045.1]
  CK910_04195 [ATL97790.1]
GT4
  CK910_05740 [ATL98049.1]
GT4+CE4
  CK910_05345 [ATL97974.1]
GT5
  CK910_07745 [ATL98386.1]
GT9
  CK910_05365 [ATL97977.1]
  CK910_05370 [ATL97978.1]
  CK910_04455 [ATM01176.1]
  CK910_04190 (WaaF) [ATL97789.1]
  CK910_04200 [ATL97791.1]
GT14
  CK910_22160 [ATM00873.1]
GT19
  CK910_22380 [ATM00914.1]
GT25
  CK910_05355 [ATL97976.1]
GT28
  CK910_07290 (MurG) [ATL98312.1]
GT30
  CK910_04185 [ATL97788.1]
GT35
  CK910_15915 [ATL99788.1]
GT51
  CK910_11040 [ATL98958.1]
  CK910_09395 (MrcB) [ATL98664.1]
  CK910_17390 [ATM01354.1]
  CK910_19375 (PbpC) [ATM00377.1]
GT83
  CK910_00025 [ATL97043.1]
GT104
  CK910_10895 [ATL98929.1]
GT107+GT107
  CK910_19490 [ATM00396.1]
GT119
  CK910_07285 [ATL98311.1]
  CK910_10760 [ATL98905.1]
GT121
  CK910_05350 [ATL97975.1]
GTnc
  CK910_22250 [ATM00891.1]
  CK910_05680 (PseG) [ATL98037.1]
CE9
  CK910_20345 [ATM00551.1]
  CK910_00950 (NagA) [ATL97206.1]
CE11
  CK910_07315 (LpxC) [ATL98316.1]
AA10+CBM73
  CK910_01960 [ATL97385.1]
CBM5+GH19+CBM73
  CK910_00070 [ATM01123.1]
CBM34+GH13
  CK910_05810 [ATL98058.1]
CBM48+GH13
  CK910_08995 (GlgX) [ATL98589.1]
  CK910_16095 (GlgX) [ATL99821.1]
  CK910_08990 [ATL98588.1]
CBM50
  CK910_00370 [ATL97106.1]
CBM50+CBM50
  CK910_00835 [ATL97184.1]
CBM73+GH18+CBM5
  CK910_09840 [ATM01255.1]
CBMnc
  CK910_01655 [ATL97327.1]